Protein homeostasis > proteolysis > metallopeptidase activities > FtsH endopeptidase activities > FtsH mitochondrial protease complexes > FtsH3/10 matrix-AAA protease heterodimers
Chara braunii, MapMan bin assignment (PLAZA 5.0)

Identifier: 19.4.5.8.1.2
Parent bin: Protein homeostasis > proteolysis > metallopeptidase activities > FtsH endopeptidase activities > FtsH mitochondrial protease complexes
Child terms with annotated genes: Protein homeostasis > proteolysis > metallopeptidase activities > FtsH endopeptidase activities > FtsH mitochondrial protease complexes > FtsH3/10 matrix-AAA protease heterodimers > component Fts3/10 (1)

Protein homeostasis > proteolysis > metallopeptidase activities > FtsH endopeptidase activities > FtsH mitochondrial protease complexes > FtsH3/10 matrix-AAA protease heterodimers > component Fts3/10 (1):
CBR_g45455
